Organism: Petasospora fabianii. Proteins placed by automatic annotation (unreviewed entries).

Sub-pathway: L-histidine from 5-phospho-alpha-D-ribose 1-diphosphate
Step 1 of 9: ATP phosphoribosyltransferase (EC 2.4.2.17). Genes: BON22_4738 (A0A1V2L0P0)
  1-(5-phospho-beta-D-ribosyl)-ATP + diphosphate = 5-phospho-alpha-D-ribose 1-diphosphate + ATP [RHEA:18473]
Step 3 of 9: phosphoribosyl-AMP cyclohydrolase (EC 3.5.4.19); phosphoribosyl-ATP diphosphatase (EC 3.6.1.31); histidinol dehydrogenase (EC 1.1.1.23). Genes: BON22_4545 (A0A061ANU0)
  1-(5-phospho-beta-D-ribosyl)-5'-AMP + H2O = 1-(5-phospho-beta-D-ribosyl)-5-[(5-phospho-beta-D-ribosylamino)methylideneamino]imidazole-4-carboxamide [RHEA:20049]
  1-(5-phospho-beta-D-ribosyl)-ATP + H2O = 1-(5-phospho-beta-D-ribosyl)-5'-AMP + diphosphate + H(+) [RHEA:22828]
  L-histidinol + 2 NAD(+) + H2O = L-histidine + 2 NADH + 3 H(+) [RHEA:20641]
Step 4 of 9: 1-(5-phosphoribosyl)-5-[(5-phosphoribosylamino)methylideneamino]imidazole-4-carboxamide isomerase (EC 5.3.1.16). Genes: BON22_0564 (A0A1V2LDD9)
  1-(5-phospho-beta-D-ribosyl)-5-[(5-phospho-beta-D-ribosylamino)methylideneamino]imidazole-4-carboxamide = 5-[(5-phospho-1-deoxy-D-ribulos-1-ylimino)methylamino]-1-(5-phospho-beta-D-ribosyl)imidazole-4-carboxamide [RHEA:15469]
Step 5 of 9: imidazole glycerol-phosphate synthase (EC 4.3.2.10); glutaminase (EC 3.5.1.2). Genes: BON22_3875 (A0A1V2L3E0)
  5-[(5-phospho-1-deoxy-D-ribulos-1-ylimino)methylamino]-1-(5-phospho-beta-D-ribosyl)imidazole-4-carboxamide + L-glutamine = D-erythro-1-(imidazol-4-yl)glycerol 3-phosphate + 5-amino-1-(5-phospho-beta-D-ribosyl)imidazole-4-carboxamide + L-glutamate + H(+) [RHEA:24793]
  L-glutamine + H2O = L-glutamate + NH4(+) [RHEA:15889]
Step 6 of 9: imidazoleglycerol-phosphate dehydratase (EC 4.2.1.19). Genes: BON22_0088 (A0A1V2LDZ6)
  D-erythro-1-(imidazol-4-yl)glycerol 3-phosphate = 3-(imidazol-4-yl)-2-oxopropyl phosphate + H2O [RHEA:11040]
Step 8 of 9: histidinol-phosphatase (EC 3.1.3.15). Genes: BON22_2802 (A0A1V2L6F6)
  L-histidinol phosphate + H2O = L-histidinol + phosphate [RHEA:14465]

Pathway: L-histidine biosynthesis (amino-acid biosynthesis) in Petasospora fabianii.
